Regulon: Ciclev10018473m.g targets
Species: Citrus clementina
Database: PlantRegMap
Method: promoter scan with the factor's binding motif, no further support

Genes with the motif in their promoter (1041):
Ciclev10007258m.g Ciclev10007412m.g Ciclev10014774m.g Ciclev10011988m.g Ciclev10027780m.g Ciclev10023945m.g Ciclev10030577m.g Ciclev10033513m.g Ciclev10017513m.g Ciclev10017430m.g Ciclev10017881m.g Ciclev10028057m.g Ciclev10020529m.g Ciclev10012180m.g Ciclev10031905m.g Ciclev10025293m.g Ciclev10003948m.g Ciclev10023753m.g Ciclev10004251m.g Ciclev10001357m.g Ciclev10014391m.g Ciclev10029342m.g Ciclev10000464m.g Ciclev10011951m.g Ciclev10011017m.g
Ciclev10021315m.g Ciclev10004215m.g Ciclev10014539m.g Ciclev10018473m.g Ciclev10010670m.g Ciclev10031045m.g Ciclev10011231m.g Ciclev10021721m.g Ciclev10024303m.g Ciclev10008225m.g Ciclev10006772m.g Ciclev10033050m.g Ciclev10024396m.g Ciclev10032948m.g Ciclev10017076m.g Ciclev10004754m.g Ciclev10012049m.g Ciclev10028884m.g Ciclev10026756m.g Ciclev10029942m.g Ciclev10011798m.g Ciclev10010423m.g Ciclev10003564m.g Ciclev10032427m.g Ciclev10010681m.g
Ciclev10005242m.g Ciclev10000038m.g Ciclev10012322m.g Ciclev10018520m.g Ciclev10011513m.g Ciclev10030537m.g Ciclev10012465m.g Ciclev10008848m.g Ciclev10005947m.g Ciclev10033533m.g Ciclev10006547m.g Ciclev10012293m.g Ciclev10031053m.g Ciclev10003477m.g Ciclev10012164m.g Ciclev10012938m.g Ciclev10033523m.g Ciclev10032274m.g Ciclev10012289m.g Ciclev10005920m.g Ciclev10006608m.g Ciclev10007103m.g Ciclev10024563m.g Ciclev10024120m.g Ciclev10031207m.g
Ciclev10006700m.g Ciclev10020490m.g Ciclev10004217m.g Ciclev10014078m.g Ciclev10021329m.g Ciclev10004423m.g Ciclev10000722m.g Ciclev10030589m.g Ciclev10019446m.g Ciclev10026574m.g Ciclev10028076m.g Ciclev10011561m.g Ciclev10015907m.g Ciclev10006696m.g Ciclev10008466m.g Ciclev10002732m.g Ciclev10019977m.g Ciclev10015169m.g Ciclev10031739m.g Ciclev10016702m.g Ciclev10025435m.g Ciclev10003239m.g Ciclev10025372m.g Ciclev10004908m.g Ciclev10032716m.g
Ciclev10024385m.g Ciclev10019315m.g Ciclev10027844m.g Ciclev10016525m.g Ciclev10005024m.g Ciclev10027020m.g Ciclev10017416m.g Ciclev10010311m.g Ciclev10000720m.g Ciclev10031661m.g Ciclev10031378m.g Ciclev10027760m.g Ciclev10019858m.g Ciclev10017778m.g Ciclev10026158m.g Ciclev10011010m.g Ciclev10024459m.g Ciclev10013135m.g Ciclev10002573m.g Ciclev10013338m.g Ciclev10019116m.g Ciclev10027764m.g Ciclev10015115m.g Ciclev10007167m.g Ciclev10027597m.g
Ciclev10030466m.g Ciclev10030800m.g Ciclev10008460m.g Ciclev10010918m.g Ciclev10013244m.g Ciclev10014808m.g Ciclev10005740m.g Ciclev10024503m.g Ciclev10027149m.g Ciclev10020086m.g Ciclev10019208m.g Ciclev10033099m.g Ciclev10023637m.g Ciclev10025609m.g Ciclev10030887m.g Ciclev10020434m.g Ciclev10007643m.g Ciclev10028430m.g Ciclev10000331m.g Ciclev10027306m.g Ciclev10025231m.g Ciclev10007695m.g Ciclev10009798m.g Ciclev10019272m.g Ciclev10000323m.g
Ciclev10009119m.g Ciclev10028138m.g Ciclev10007978m.g Ciclev10018583m.g Ciclev10003390m.g Ciclev10026249m.g Ciclev10013525m.g Ciclev10002950m.g Ciclev10006282m.g Ciclev10028434m.g Ciclev10026968m.g Ciclev10023812m.g Ciclev10028540m.g Ciclev10024384m.g Ciclev10031712m.g Ciclev10007390m.g Ciclev10030359m.g Ciclev10023668m.g Ciclev10027560m.g Ciclev10030574m.g Ciclev10028164m.g Ciclev10030621m.g Ciclev10033372m.g Ciclev10008127m.g Ciclev10017883m.g
Ciclev10003400m.g Ciclev10030185m.g Ciclev10017319m.g Ciclev10028759m.g Ciclev10028114m.g Ciclev10022763m.g Ciclev10020314m.g Ciclev10007108m.g Ciclev10028141m.g Ciclev10017603m.g Ciclev10005608m.g Ciclev10031760m.g Ciclev10023315m.g Ciclev10003889m.g Ciclev10020045m.g Ciclev10007245m.g Ciclev10024701m.g Ciclev10030947m.g Ciclev10011108m.g Ciclev10033880m.g Ciclev10026199m.g Ciclev10013417m.g Ciclev10011094m.g Ciclev10004866m.g Ciclev10031828m.g
Ciclev10026270m.g Ciclev10003956m.g Ciclev10004654m.g Ciclev10030116m.g Ciclev10033720m.g Ciclev10011133m.g Ciclev10015680m.g Ciclev10023593m.g Ciclev10007151m.g Ciclev10033235m.g Ciclev10018216m.g Ciclev10016163m.g Ciclev10031937m.g Ciclev10033519m.g Ciclev10028892m.g Ciclev10017950m.g Ciclev10018574m.g Ciclev10012197m.g Ciclev10018947m.g Ciclev10029710m.g Ciclev10016941m.g Ciclev10027325m.g Ciclev10031158m.g Ciclev10023658m.g Ciclev10001476m.g
Ciclev10002388m.g Ciclev10019599m.g Ciclev10010184m.g Ciclev10015105m.g Ciclev10008918m.g Ciclev10021463m.g Ciclev10018500m.g Ciclev10029047m.g Ciclev10033940m.g Ciclev10014841m.g Ciclev10011642m.g Ciclev10010819m.g Ciclev10000775m.g Ciclev10001736m.g Ciclev10021151m.g Ciclev10004144m.g Ciclev10013764m.g Ciclev10002980m.g Ciclev10030299m.g Ciclev10011277m.g Ciclev10024171m.g Ciclev10009909m.g Ciclev10012867m.g Ciclev10019086m.g Ciclev10002829m.g
Ciclev10001048m.g Ciclev10007329m.g Ciclev10033721m.g Ciclev10004153m.g Ciclev10008491m.g Ciclev10017563m.g Ciclev10025935m.g Ciclev10024176m.g Ciclev10017362m.g Ciclev10003167m.g Ciclev10018347m.g Ciclev10005284m.g Ciclev10006219m.g Ciclev10007243m.g Ciclev10032889m.g Ciclev10026796m.g Ciclev10022322m.g Ciclev10022476m.g Ciclev10016580m.g Ciclev10019338m.g Ciclev10011820m.g Ciclev10007116m.g Ciclev10000682m.g Ciclev10007749m.g Ciclev10010050m.g
Ciclev10033510m.g Ciclev10017873m.g Ciclev10010565m.g Ciclev10010864m.g Ciclev10023907m.g Ciclev10003696m.g Ciclev10028757m.g Ciclev10014802m.g Ciclev10016677m.g Ciclev10022153m.g Ciclev10023151m.g Ciclev10024456m.g Ciclev10023829m.g Ciclev10012941m.g Ciclev10002332m.g Ciclev10030507m.g Ciclev10021737m.g Ciclev10027038m.g Ciclev10005606m.g Ciclev10024560m.g Ciclev10022342m.g Ciclev10006829m.g Ciclev10008076m.g Ciclev10010264m.g Ciclev10003132m.g
Ciclev10006582m.g Ciclev10020244m.g Ciclev10001765m.g Ciclev10010183m.g Ciclev10003274m.g Ciclev10018227m.g Ciclev10024767m.g Ciclev10008809m.g Ciclev10015859m.g Ciclev10020606m.g Ciclev10027314m.g Ciclev10029559m.g Ciclev10017558m.g Ciclev10029976m.g Ciclev10013358m.g Ciclev10012619m.g Ciclev10004664m.g Ciclev10005974m.g Ciclev10021161m.g Ciclev10026061m.g Ciclev10031152m.g Ciclev10006088m.g Ciclev10000608m.g Ciclev10011633m.g Ciclev10002384m.g
Ciclev10003619m.g Ciclev10027414m.g Ciclev10033425m.g Ciclev10033800m.g Ciclev10025601m.g Ciclev10005168m.g Ciclev10033512m.g Ciclev10022647m.g Ciclev10025894m.g Ciclev10029786m.g Ciclev10032992m.g Ciclev10023545m.g Ciclev10019079m.g Ciclev10033420m.g Ciclev10024599m.g Ciclev10014856m.g Ciclev10005326m.g Ciclev10028560m.g Ciclev10029403m.g Ciclev10010806m.g Ciclev10014403m.g Ciclev10013190m.g Ciclev10019260m.g Ciclev10013260m.g Ciclev10031199m.g
Ciclev10013434m.g Ciclev10003414m.g Ciclev10033129m.g Ciclev10009634m.g Ciclev10023905m.g Ciclev10006455m.g Ciclev10011289m.g Ciclev10022025m.g Ciclev10003986m.g Ciclev10017627m.g Ciclev10024335m.g Ciclev10028191m.g Ciclev10013438m.g Ciclev10021975m.g Ciclev10001863m.g Ciclev10015898m.g Ciclev10018751m.g Ciclev10015212m.g Ciclev10027515m.g Ciclev10013518m.g Ciclev10030400m.g Ciclev10025268m.g Ciclev10023931m.g Ciclev10001893m.g Ciclev10011000m.g
Ciclev10030127m.g Ciclev10017493m.g Ciclev10003165m.g Ciclev10027473m.g Ciclev10001426m.g Ciclev10026979m.g Ciclev10015899m.g Ciclev10007739m.g Ciclev10015817m.g Ciclev10008326m.g Ciclev10023515m.g Ciclev10019846m.g Ciclev10004218m.g Ciclev10033562m.g Ciclev10023009m.g Ciclev10001396m.g Ciclev10001416m.g Ciclev10003887m.g Ciclev10012260m.g Ciclev10019797m.g Ciclev10016873m.g Ciclev10028273m.g Ciclev10032531m.g Ciclev10003259m.g Ciclev10019920m.g
Ciclev10011342m.g Ciclev10025861m.g Ciclev10033382m.g Ciclev10028872m.g Ciclev10024823m.g Ciclev10028558m.g Ciclev10028055m.g Ciclev10001154m.g Ciclev10000355m.g Ciclev10007208m.g Ciclev10019159m.g Ciclev10031132m.g Ciclev10015126m.g Ciclev10025910m.g Ciclev10032172m.g Ciclev10011970m.g Ciclev10013308m.g Ciclev10004621m.g Ciclev10018610m.g Ciclev10011852m.g Ciclev10003713m.g Ciclev10001249m.g Ciclev10023358m.g Ciclev10030247m.g Ciclev10000327m.g
Ciclev10021655m.g Ciclev10032534m.g Ciclev10018993m.g Ciclev10033854m.g Ciclev10011465m.g Ciclev10009485m.g Ciclev10030266m.g Ciclev10021582m.g Ciclev10008554m.g Ciclev10003159m.g Ciclev10025028m.g Ciclev10017167m.g Ciclev10016106m.g Ciclev10003918m.g Ciclev10018948m.g Ciclev10004497m.g Ciclev10025549m.g Ciclev10000858m.g Ciclev10009567m.g Ciclev10000203m.g Ciclev10033605m.g Ciclev10013642m.g Ciclev10007562m.g Ciclev10015563m.g Ciclev10003530m.g
Ciclev10013873m.g Ciclev10023864m.g Ciclev10003563m.g Ciclev10018994m.g Ciclev10017991m.g Ciclev10013960m.g Ciclev10027975m.g Ciclev10003367m.g Ciclev10025785m.g Ciclev10007149m.g Ciclev10012786m.g Ciclev10025470m.g Ciclev10007147m.g Ciclev10024608m.g Ciclev10001084m.g Ciclev10014485m.g Ciclev10031500m.g Ciclev10029362m.g Ciclev10017899m.g Ciclev10018802m.g Ciclev10001239m.g Ciclev10010152m.g Ciclev10006691m.g Ciclev10023311m.g Ciclev10019425m.g
Ciclev10027979m.g Ciclev10006631m.g Ciclev10003797m.g Ciclev10006443m.g Ciclev10017616m.g Ciclev10033334m.g Ciclev10030001m.g Ciclev10005252m.g Ciclev10027750m.g Ciclev10030654m.g Ciclev10018055m.g Ciclev10021316m.g Ciclev10001059m.g Ciclev10014278m.g Ciclev10004103m.g Ciclev10033157m.g Ciclev10022529m.g Ciclev10033088m.g Ciclev10031598m.g Ciclev10020042m.g Ciclev10033093m.g Ciclev10010380m.g Ciclev10031224m.g Ciclev10013083m.g Ciclev10007580m.g
Ciclev10015086m.g Ciclev10003065m.g Ciclev10001398m.g Ciclev10026859m.g Ciclev10026281m.g Ciclev10026773m.g Ciclev10003336m.g Ciclev10030075m.g Ciclev10007449m.g Ciclev10003868m.g Ciclev10029810m.g Ciclev10003133m.g Ciclev10017951m.g Ciclev10003704m.g Ciclev10027472m.g Ciclev10026757m.g Ciclev10000150m.g Ciclev10034008m.g Ciclev10005293m.g Ciclev10033468m.g Ciclev10002816m.g Ciclev10003231m.g Ciclev10007595m.g Ciclev10003598m.g Ciclev10005879m.g
Ciclev10028993m.g Ciclev10000528m.g Ciclev10006779m.g Ciclev10023454m.g Ciclev10018776m.g Ciclev10003395m.g Ciclev10013471m.g Ciclev10003314m.g Ciclev10006503m.g Ciclev10023922m.g Ciclev10023208m.g Ciclev10016866m.g Ciclev10015549m.g Ciclev10002915m.g Ciclev10005542m.g Ciclev10032302m.g Ciclev10023219m.g Ciclev10033885m.g Ciclev10020391m.g Ciclev10029410m.g Ciclev10026983m.g Ciclev10021988m.g Ciclev10002272m.g Ciclev10025159m.g Ciclev10033342m.g
Ciclev10003410m.g Ciclev10005417m.g Ciclev10004234m.g Ciclev10012886m.g Ciclev10018094m.g Ciclev10025452m.g Ciclev10025613m.g Ciclev10029860m.g Ciclev10019310m.g Ciclev10013374m.g Ciclev10010578m.g Ciclev10015773m.g Ciclev10024170m.g Ciclev10007855m.g Ciclev10020358m.g Ciclev10024533m.g Ciclev10005454m.g Ciclev10006895m.g Ciclev10027901m.g Ciclev10019719m.g Ciclev10003934m.g Ciclev10018208m.g Ciclev10028237m.g Ciclev10017546m.g Ciclev10018672m.g
Ciclev10007328m.g Ciclev10004800m.g Ciclev10029934m.g Ciclev10018506m.g Ciclev10031519m.g Ciclev10031263m.g Ciclev10023356m.g Ciclev10030088m.g Ciclev10031084m.g Ciclev10025294m.g Ciclev10002601m.g Ciclev10023946m.g Ciclev10002928m.g Ciclev10031031m.g Ciclev10028350m.g Ciclev10015776m.g Ciclev10018222m.g Ciclev10013888m.g Ciclev10012586m.g Ciclev10028367m.g Ciclev10008140m.g Ciclev10031064m.g Ciclev10030632m.g Ciclev10018333m.g Ciclev10020278m.g
Ciclev10006930m.g Ciclev10017961m.g Ciclev10001834m.g Ciclev10023683m.g Ciclev10029204m.g Ciclev10021755m.g Ciclev10017834m.g Ciclev10000577m.g Ciclev10023556m.g Ciclev10028639m.g Ciclev10033585m.g Ciclev10024262m.g Ciclev10006977m.g Ciclev10015527m.g Ciclev10006085m.g Ciclev10031546m.g Ciclev10017320m.g Ciclev10017484m.g Ciclev10018419m.g Ciclev10004699m.g Ciclev10031220m.g Ciclev10024285m.g Ciclev10033497m.g Ciclev10019009m.g Ciclev10023973m.g
Ciclev10021714m.g Ciclev10001340m.g Ciclev10023289m.g Ciclev10005754m.g Ciclev10010503m.g Ciclev10003321m.g Ciclev10014440m.g Ciclev10001024m.g Ciclev10030167m.g Ciclev10003286m.g Ciclev10003152m.g Ciclev10013507m.g Ciclev10016587m.g Ciclev10027688m.g Ciclev10011871m.g Ciclev10023865m.g Ciclev10020697m.g Ciclev10005618m.g Ciclev10023322m.g Ciclev10000325m.g Ciclev10008898m.g Ciclev10003949m.g Ciclev10003341m.g Ciclev10016383m.g Ciclev10008661m.g
Ciclev10010195m.g Ciclev10031583m.g Ciclev10006210m.g Ciclev10003543m.g Ciclev10001337m.g Ciclev10031564m.g Ciclev10005468m.g Ciclev10007174m.g Ciclev10003955m.g Ciclev10014195m.g Ciclev10024796m.g Ciclev10013937m.g Ciclev10018706m.g Ciclev10013663m.g Ciclev10014295m.g Ciclev10016413m.g Ciclev10005478m.g Ciclev10013175m.g Ciclev10000103m.g Ciclev10028649m.g Ciclev10025622m.g Ciclev10004685m.g Ciclev10014237m.g Ciclev10022413m.g Ciclev10005935m.g
Ciclev10008649m.g Ciclev10010310m.g Ciclev10004284m.g Ciclev10030391m.g Ciclev10008646m.g Ciclev10007042m.g Ciclev10019819m.g Ciclev10026337m.g Ciclev10009976m.g Ciclev10016378m.g Ciclev10007621m.g Ciclev10013245m.g Ciclev10027747m.g Ciclev10001690m.g Ciclev10017686m.g Ciclev10017651m.g Ciclev10029963m.g Ciclev10013961m.g Ciclev10015045m.g Ciclev10030286m.g Ciclev10022503m.g Ciclev10024650m.g Ciclev10016123m.g Ciclev10014128m.g Ciclev10024714m.g
Ciclev10016320m.g Ciclev10023699m.g Ciclev10017290m.g Ciclev10013503m.g Ciclev10019005m.g Ciclev10028431m.g Ciclev10019696m.g Ciclev10028726m.g Ciclev10030040m.g Ciclev10009016m.g Ciclev10028876m.g Ciclev10013702m.g Ciclev10018772m.g Ciclev10004854m.g Ciclev10017121m.g Ciclev10001639m.g Ciclev10027092m.g Ciclev10026560m.g Ciclev10017086m.g Ciclev10027044m.g Ciclev10027163m.g Ciclev10022297m.g Ciclev10031115m.g Ciclev10020789m.g Ciclev10013109m.g
Ciclev10010563m.g Ciclev10030342m.g Ciclev10022829m.g Ciclev10022161m.g Ciclev10027797m.g Ciclev10003661m.g Ciclev10016994m.g Ciclev10009383m.g Ciclev10029598m.g Ciclev10029875m.g Ciclev10003250m.g Ciclev10014323m.g Ciclev10013378m.g Ciclev10020066m.g Ciclev10018255m.g Ciclev10027029m.g Ciclev10015122m.g Ciclev10004897m.g Ciclev10002084m.g Ciclev10033946m.g Ciclev10010505m.g Ciclev10028145m.g Ciclev10029930m.g Ciclev10005820m.g Ciclev10033879m.g
Ciclev10033202m.g Ciclev10018990m.g Ciclev10002818m.g Ciclev10018077m.g Ciclev10000098m.g Ciclev10004064m.g Ciclev10015052m.g Ciclev10011310m.g Ciclev10029884m.g Ciclev10027318m.g Ciclev10009236m.g Ciclev10024408m.g Ciclev10011554m.g Ciclev10012648m.g Ciclev10023277m.g Ciclev10019956m.g Ciclev10011338m.g Ciclev10017607m.g Ciclev10028154m.g Ciclev10007635m.g Ciclev10033634m.g Ciclev10024199m.g Ciclev10005624m.g Ciclev10023676m.g Ciclev10033644m.g
Ciclev10032696m.g Ciclev10031950m.g Ciclev10014319m.g Ciclev10010820m.g Ciclev10021320m.g Ciclev10033133m.g Ciclev10019922m.g Ciclev10029607m.g Ciclev10000329m.g Ciclev10003691m.g Ciclev10010620m.g Ciclev10017480m.g Ciclev10021731m.g Ciclev10022874m.g Ciclev10025011m.g Ciclev10028305m.g Ciclev10033649m.g Ciclev10015896m.g Ciclev10004737m.g Ciclev10018592m.g Ciclev10006985m.g Ciclev10003511m.g Ciclev10003852m.g Ciclev10000315m.g Ciclev10015613m.g
Ciclev10010880m.g Ciclev10009829m.g Ciclev10016427m.g Ciclev10012602m.g Ciclev10005033m.g Ciclev10021787m.g Ciclev10020913m.g Ciclev10011029m.g Ciclev10000789m.g Ciclev10008657m.g Ciclev10025446m.g Ciclev10019098m.g Ciclev10033641m.g Ciclev10008394m.g Ciclev10018244m.g Ciclev10025112m.g Ciclev10012981m.g Ciclev10023925m.g Ciclev10020120m.g Ciclev10005609m.g Ciclev10013485m.g Ciclev10021269m.g Ciclev10017791m.g Ciclev10018847m.g Ciclev10030276m.g
Ciclev10025160m.g Ciclev10003503m.g Ciclev10014152m.g Ciclev10023325m.g Ciclev10010359m.g Ciclev10012662m.g Ciclev10000662m.g Ciclev10020140m.g Ciclev10003971m.g Ciclev10015021m.g Ciclev10022566m.g Ciclev10010014m.g Ciclev10020718m.g Ciclev10031310m.g Ciclev10000819m.g Ciclev10004522m.g Ciclev10019472m.g Ciclev10024863m.g Ciclev10002028m.g Ciclev10004595m.g Ciclev10012378m.g Ciclev10017499m.g Ciclev10013296m.g Ciclev10000531m.g Ciclev10010985m.g
Ciclev10010772m.g Ciclev10010970m.g Ciclev10022255m.g Ciclev10007029m.g Ciclev10003284m.g Ciclev10016943m.g Ciclev10014942m.g Ciclev10019675m.g Ciclev10024172m.g Ciclev10015991m.g Ciclev10025608m.g Ciclev10018465m.g Ciclev10028302m.g Ciclev10011660m.g Ciclev10006232m.g Ciclev10023749m.g Ciclev10027164m.g Ciclev10016555m.g Ciclev10015772m.g Ciclev10010684m.g Ciclev10022699m.g Ciclev10013856m.g Ciclev10019690m.g Ciclev10013322m.g Ciclev10017717m.g
Ciclev10003188m.g Ciclev10020081m.g Ciclev10028054m.g Ciclev10017410m.g Ciclev10017091m.g Ciclev10009288m.g Ciclev10021343m.g Ciclev10031232m.g Ciclev10022913m.g Ciclev10015447m.g Ciclev10013269m.g Ciclev10013933m.g Ciclev10003869m.g Ciclev10006414m.g Ciclev10012017m.g Ciclev10024663m.g Ciclev10025167m.g Ciclev10004207m.g Ciclev10033063m.g Ciclev10007884m.g Ciclev10014119m.g Ciclev10013132m.g Ciclev10010079m.g Ciclev10006595m.g Ciclev10014735m.g
Ciclev10016696m.g Ciclev10018382m.g Ciclev10001569m.g Ciclev10022463m.g Ciclev10018843m.g Ciclev10006818m.g Ciclev10026857m.g Ciclev10023521m.g Ciclev10024357m.g Ciclev10002010m.g Ciclev10005727m.g Ciclev10014083m.g Ciclev10005035m.g Ciclev10023264m.g Ciclev10015417m.g Ciclev10017208m.g Ciclev10018477m.g Ciclev10026991m.g Ciclev10024361m.g Ciclev10003187m.g Ciclev10002322m.g Ciclev10029629m.g Ciclev10013484m.g Ciclev10026666m.g Ciclev10016906m.g
Ciclev10001292m.g Ciclev10004038m.g Ciclev10011041m.g Ciclev10021720m.g Ciclev10017322m.g Ciclev10024942m.g Ciclev10013371m.g Ciclev10024977m.g Ciclev10003228m.g Ciclev10023529m.g Ciclev10004769m.g Ciclev10024404m.g Ciclev10003905m.g Ciclev10003179m.g Ciclev10030963m.g Ciclev10009695m.g Ciclev10013546m.g Ciclev10013499m.g Ciclev10009118m.g Ciclev10019753m.g Ciclev10028100m.g Ciclev10028264m.g Ciclev10017157m.g Ciclev10030742m.g Ciclev10003413m.g
Ciclev10004338m.g Ciclev10011348m.g Ciclev10005929m.g Ciclev10002209m.g Ciclev10031527m.g Ciclev10010857m.g Ciclev10031122m.g Ciclev10030032m.g Ciclev10004525m.g Ciclev10008576m.g Ciclev10015592m.g Ciclev10020907m.g Ciclev10027550m.g Ciclev10012463m.g Ciclev10029589m.g Ciclev10003357m.g Ciclev10006507m.g Ciclev10014151m.g Ciclev10006131m.g Ciclev10009838m.g Ciclev10004145m.g Ciclev10027575m.g Ciclev10028023m.g Ciclev10024331m.g Ciclev10030095m.g
Ciclev10026900m.g Ciclev10001866m.g Ciclev10002029m.g Ciclev10028637m.g Ciclev10020886m.g Ciclev10033685m.g Ciclev10009800m.g Ciclev10033090m.g Ciclev10024298m.g Ciclev10030696m.g Ciclev10006820m.g Ciclev10027591m.g Ciclev10023290m.g Ciclev10030707m.g Ciclev10007786m.g Ciclev10002591m.g Ciclev10027186m.g Ciclev10030236m.g Ciclev10012021m.g Ciclev10015010m.g Ciclev10004580m.g Ciclev10019941m.g Ciclev10025304m.g Ciclev10016269m.g Ciclev10001672m.g
Ciclev10004473m.g Ciclev10017807m.g Ciclev10019904m.g Ciclev10032672m.g Ciclev10029750m.g Ciclev10006345m.g Ciclev10023136m.g Ciclev10018526m.g Ciclev10005369m.g Ciclev10017731m.g Ciclev10011436m.g Ciclev10014253m.g Ciclev10017670m.g Ciclev10002766m.g Ciclev10020206m.g Ciclev10005167m.g Ciclev10003245m.g Ciclev10007453m.g Ciclev10021310m.g Ciclev10033552m.g Ciclev10030319m.g Ciclev10021418m.g Ciclev10014885m.g Ciclev10004332m.g Ciclev10026978m.g
Ciclev10022155m.g Ciclev10006014m.g Ciclev10018085m.g Ciclev10032655m.g Ciclev10024437m.g Ciclev10007226m.g Ciclev10000275m.g Ciclev10016031m.g Ciclev10021198m.g Ciclev10004697m.g Ciclev10029691m.g Ciclev10001625m.g Ciclev10015550m.g Ciclev10007994m.g Ciclev10025441m.g Ciclev10014061m.g
